Organism: Eragrostis tef
Source: PlantRegMap (part 2 of 2)
Method: promoter scan with the factor's binding motif, no further support

Genes with the motif in their promoter, continued:
maker-scaffold4321-augustus-gene-0.22, maker-scaffold4332-augustus-gene-0.41, maker-scaffold4337-snap-gene-0.46, maker-scaffold435-augustus-gene-0.28, maker-scaffold4394-snap-gene-0.27, maker-scaffold440-augustus-gene-0.22, maker-scaffold4403-snap-gene-0.24, maker-scaffold4404-augustus-gene-0.24, maker-scaffold4418-augustus-gene-0.23, maker-scaffold442-snap-gene-3.22, maker-scaffold4431-augustus-gene-3.42, maker-scaffold4443-snap-gene-0.43, maker-scaffold4447-augustus-gene-0.18, maker-scaffold446-augustus-gene-0.32, maker-scaffold4472-augustus-gene-0.33, maker-scaffold4490-augustus-gene-0.44, maker-scaffold4493-augustus-gene-0.40, maker-scaffold4500-snap-gene-0.38, maker-scaffold4508-augustus-gene-0.41, maker-scaffold4525-augustus-gene-0.20, maker-scaffold4546-augustus-gene-0.40, maker-scaffold4546-snap-gene-0.43, maker-scaffold4546-snap-gene-0.53, maker-scaffold4547-snap-gene-1.40, maker-scaffold4555-snap-gene-0.37,
maker-scaffold4557-snap-gene-1.34, maker-scaffold456-augustus-gene-1.39, maker-scaffold4573-augustus-gene-0.24, maker-scaffold4578-snap-gene-0.41, maker-scaffold4589-augustus-gene-2.16, maker-scaffold4589-augustus-gene-2.19, maker-scaffold4605-augustus-gene-0.31, maker-scaffold462-augustus-gene-1.42, maker-scaffold4637-augustus-gene-0.31, maker-scaffold4637-snap-gene-0.45, maker-scaffold4643-augustus-gene-0.11, maker-scaffold4655-snap-gene-0.55, maker-scaffold466-augustus-gene-2.22, maker-scaffold4660-augustus-gene-0.17, maker-scaffold4661-augustus-gene-1.14, maker-scaffold468-augustus-gene-1.22, maker-scaffold468-snap-gene-1.23, maker-scaffold4685-snap-gene-1.23, maker-scaffold4696-snap-gene-0.33, maker-scaffold4696-snap-gene-2.38, maker-scaffold4705-snap-gene-0.1, maker-scaffold4725-augustus-gene-1.42, maker-scaffold4729-snap-gene-1.10, maker-scaffold4733-snap-gene-0.35, maker-scaffold4749-augustus-gene-0.33,
maker-scaffold4779-augustus-gene-1.42, maker-scaffold4789-augustus-gene-0.22, maker-scaffold4802-snap-gene-1.30, maker-scaffold4849-snap-gene-0.39, maker-scaffold4860-augustus-gene-0.28, maker-scaffold4892-snap-gene-1.34, maker-scaffold4893-augustus-gene-0.29, maker-scaffold4902-snap-gene-0.9, maker-scaffold4918-snap-gene-0.34, maker-scaffold4944-snap-gene-1.53, maker-scaffold4972-augustus-gene-0.11, maker-scaffold499-augustus-gene-0.23, maker-scaffold4993-snap-gene-0.21, maker-scaffold4998-snap-gene-0.26, maker-scaffold500-augustus-gene-0.36, maker-scaffold5003-snap-gene-0.24, maker-scaffold5011-augustus-gene-0.8, maker-scaffold5028-snap-gene-0.20, maker-scaffold5059-augustus-gene-0.11, maker-scaffold5061-snap-gene-0.35, maker-scaffold507-snap-gene-0.33, maker-scaffold5089-snap-gene-1.44, maker-scaffold5160-augustus-gene-0.38, maker-scaffold5164-augustus-gene-0.49, maker-scaffold519-augustus-gene-0.21,
maker-scaffold5205-augustus-gene-0.24, maker-scaffold5210-snap-gene-1.13, maker-scaffold5240-augustus-gene-1.34, maker-scaffold5286-augustus-gene-0.48, maker-scaffold529-augustus-gene-0.30, maker-scaffold5311-snap-gene-0.33, maker-scaffold5332-snap-gene-0.33, maker-scaffold5347-snap-gene-1.22, maker-scaffold5348-augustus-gene-0.26, maker-scaffold5349-snap-gene-0.20, maker-scaffold5357-augustus-gene-0.37, maker-scaffold5357-snap-gene-0.42, maker-scaffold5369-augustus-gene-1.25, maker-scaffold5369-snap-gene-1.33, maker-scaffold5380-snap-gene-0.42, maker-scaffold5383-augustus-gene-0.36, maker-scaffold5383-augustus-gene-0.37, maker-scaffold5387-augustus-gene-0.17, maker-scaffold5411-augustus-gene-0.21, maker-scaffold5426-augustus-gene-0.23, maker-scaffold5445-augustus-gene-0.32, maker-scaffold5446-augustus-gene-0.35, maker-scaffold5473-snap-gene-1.15, maker-scaffold548-snap-gene-0.37, maker-scaffold5498-augustus-gene-1.30,
maker-scaffold5514-snap-gene-0.17, maker-scaffold5522-augustus-gene-0.29, maker-scaffold5524-snap-gene-0.31, maker-scaffold553-augustus-gene-2.38, maker-scaffold553-augustus-gene-6.18, maker-scaffold553-snap-gene-2.45, maker-scaffold556-snap-gene-0.44, maker-scaffold5567-augustus-gene-0.33, maker-scaffold5567-augustus-gene-1.49, maker-scaffold558-snap-gene-0.24, maker-scaffold561-snap-gene-1.54, maker-scaffold5613-snap-gene-0.29, maker-scaffold5615-snap-gene-0.4, maker-scaffold5643-augustus-gene-1.27, maker-scaffold5682-snap-gene-0.55, maker-scaffold5695-augustus-gene-0.34, maker-scaffold570-snap-gene-0.35, maker-scaffold5712-snap-gene-1.37, maker-scaffold5714-augustus-gene-0.22, maker-scaffold5730-augustus-gene-0.34, maker-scaffold5730-augustus-gene-0.36, maker-scaffold5731-augustus-gene-0.42, maker-scaffold5738-snap-gene-0.13, maker-scaffold5769-augustus-gene-0.16, maker-scaffold5789-augustus-gene-0.28,
maker-scaffold5792-augustus-gene-0.33, maker-scaffold5804-snap-gene-1.48, maker-scaffold5816-augustus-gene-1.20, maker-scaffold5832-snap-gene-0.25, maker-scaffold585-augustus-gene-2.26, maker-scaffold5851-snap-gene-0.51, maker-scaffold5858-snap-gene-0.16, maker-scaffold586-snap-gene-0.41, maker-scaffold5876-augustus-gene-0.33, maker-scaffold5878-augustus-gene-0.25, maker-scaffold5884-snap-gene-0.31, maker-scaffold589-augustus-gene-1.17, maker-scaffold5892-augustus-gene-0.18, maker-scaffold5896-snap-gene-0.29, maker-scaffold590-snap-gene-0.41, maker-scaffold591-snap-gene-1.43, maker-scaffold5913-snap-gene-0.38, maker-scaffold592-augustus-gene-1.33, maker-scaffold592-augustus-gene-1.39, maker-scaffold592-snap-gene-1.49, maker-scaffold5926-augustus-gene-0.32, maker-scaffold5973-snap-gene-0.39, maker-scaffold5975-augustus-gene-0.51, maker-scaffold5976-snap-gene-0.11, maker-scaffold599-snap-gene-1.46,
maker-scaffold6024-augustus-gene-0.22, maker-scaffold6024-augustus-gene-0.23, maker-scaffold6037-augustus-gene-0.3, maker-scaffold6040-snap-gene-1.37, maker-scaffold6042-augustus-gene-1.47, maker-scaffold6042-snap-gene-1.68, maker-scaffold6059-augustus-gene-0.18, maker-scaffold6081-snap-gene-1.32, maker-scaffold6083-snap-gene-0.22, maker-scaffold6083-snap-gene-0.24, maker-scaffold6084-snap-gene-0.32, maker-scaffold610-snap-gene-1.49, maker-scaffold610-snap-gene-3.49, maker-scaffold6146-augustus-gene-0.23, maker-scaffold6146-augustus-gene-0.24, maker-scaffold616-augustus-gene-2.54, maker-scaffold6163-augustus-gene-0.24, maker-scaffold6201-augustus-gene-1.16, maker-scaffold628-snap-gene-1.66, maker-scaffold629-augustus-gene-2.30, maker-scaffold6292-snap-gene-0.30, maker-scaffold630-augustus-gene-3.36, maker-scaffold632-augustus-gene-0.41, maker-scaffold632-snap-gene-0.56, maker-scaffold633-augustus-gene-2.21,
maker-scaffold634-snap-gene-0.44, maker-scaffold6369-snap-gene-1.30, maker-scaffold6390-augustus-gene-0.6, maker-scaffold64-augustus-gene-0.17, maker-scaffold640-snap-gene-1.26, maker-scaffold6422-snap-gene-0.16, maker-scaffold6425-snap-gene-1.46, maker-scaffold643-augustus-gene-0.39, maker-scaffold643-augustus-gene-1.34, maker-scaffold643-augustus-gene-2.37, maker-scaffold643-snap-gene-1.54, maker-scaffold6461-augustus-gene-0.14, maker-scaffold647-augustus-gene-2.37, maker-scaffold647-snap-gene-2.49, maker-scaffold6492-snap-gene-0.63, maker-scaffold653-augustus-gene-0.29, maker-scaffold661-snap-gene-1.55, maker-scaffold663-snap-gene-0.17, maker-scaffold6654-augustus-gene-0.24, maker-scaffold6703-augustus-gene-0.8, maker-scaffold6709-snap-gene-0.18, maker-scaffold6736-augustus-gene-0.21, maker-scaffold6771-augustus-gene-0.40, maker-scaffold678-snap-gene-0.18, maker-scaffold6816-snap-gene-0.27,
maker-scaffold6836-snap-gene-0.45, maker-scaffold6860-snap-gene-0.33, maker-scaffold688-snap-gene-0.26, maker-scaffold6883-augustus-gene-0.5, maker-scaffold6884-augustus-gene-0.38, maker-scaffold6890-snap-gene-0.30, maker-scaffold6892-augustus-gene-0.20, maker-scaffold6892-snap-gene-0.26, maker-scaffold6912-snap-gene-0.34, maker-scaffold692-augustus-gene-0.32, maker-scaffold6947-snap-gene-1.9, maker-scaffold6953-snap-gene-0.44, maker-scaffold704-augustus-gene-0.31, maker-scaffold7055-snap-gene-0.16, maker-scaffold7069-augustus-gene-0.28, maker-scaffold7073-snap-gene-0.37, maker-scaffold7075-snap-gene-0.29, maker-scaffold711-augustus-gene-0.34, maker-scaffold714-augustus-gene-1.40, maker-scaffold7148-augustus-gene-0.23, maker-scaffold719-augustus-gene-0.33, maker-scaffold722-snap-gene-0.42, maker-scaffold722-snap-gene-4.50, maker-scaffold7232-snap-gene-0.28, maker-scaffold7249-snap-gene-0.31,
maker-scaffold7251-snap-gene-0.14, maker-scaffold7252-snap-gene-0.34, maker-scaffold7269-augustus-gene-0.12, maker-scaffold727-snap-gene-0.34, maker-scaffold7284-augustus-gene-0.28, maker-scaffold73-snap-gene-0.45, maker-scaffold7340-snap-gene-0.12, maker-scaffold7349-augustus-gene-1.35, maker-scaffold738-snap-gene-0.36, maker-scaffold7388-snap-gene-0.62, maker-scaffold740-augustus-gene-0.32, maker-scaffold7413-augustus-gene-0.32, maker-scaffold7437-snap-gene-0.42, maker-scaffold746-augustus-gene-0.48, maker-scaffold746-snap-gene-0.51, maker-scaffold7488-snap-gene-0.26, maker-scaffold7493-snap-gene-0.13, maker-scaffold75-snap-gene-0.31, maker-scaffold7541-augustus-gene-0.13, maker-scaffold7573-augustus-gene-0.8, maker-scaffold7596-snap-gene-0.23, maker-scaffold7613-augustus-gene-0.36, maker-scaffold7631-snap-gene-0.35, maker-scaffold7669-augustus-gene-0.16, maker-scaffold7685-snap-gene-0.19,
maker-scaffold7707-snap-gene-1.35, maker-scaffold775-snap-gene-0.22, maker-scaffold7768-snap-gene-0.11, maker-scaffold7773-snap-gene-0.34, maker-scaffold7782-snap-gene-0.17, maker-scaffold779-augustus-gene-0.24, maker-scaffold7809-augustus-gene-0.23, maker-scaffold781-snap-gene-3.43, maker-scaffold7819-augustus-gene-0.36, maker-scaffold7833-snap-gene-0.29, maker-scaffold7836-augustus-gene-0.17, maker-scaffold7842-augustus-gene-1.29, maker-scaffold7842-snap-gene-0.29, maker-scaffold7842-snap-gene-1.44, maker-scaffold7856-snap-gene-0.36, maker-scaffold7871-augustus-gene-0.21, maker-scaffold7892-snap-gene-0.45, maker-scaffold7921-augustus-gene-0.27, maker-scaffold7963-snap-gene-0.38, maker-scaffold7968-augustus-gene-1.37, maker-scaffold7999-snap-gene-0.28, maker-scaffold8-augustus-gene-0.52, maker-scaffold8048-augustus-gene-0.35, maker-scaffold8051-snap-gene-0.19, maker-scaffold8077-augustus-gene-0.34,
maker-scaffold8077-snap-gene-0.38, maker-scaffold8087-snap-gene-0.29, maker-scaffold8095-snap-gene-0.48, maker-scaffold816-augustus-gene-2.16, maker-scaffold816-snap-gene-0.42, maker-scaffold8186-snap-gene-0.52, maker-scaffold8193-augustus-gene-0.19, maker-scaffold8228-augustus-gene-0.36, maker-scaffold8230-augustus-gene-0.12, maker-scaffold8242-snap-gene-0.9, maker-scaffold8281-augustus-gene-0.33, maker-scaffold83-augustus-gene-0.29, maker-scaffold830-augustus-gene-0.30, maker-scaffold8332-augustus-gene-0.33, maker-scaffold8349-augustus-gene-0.17, maker-scaffold8372-augustus-gene-0.41, maker-scaffold8379-snap-gene-0.12, maker-scaffold8402-snap-gene-0.22, maker-scaffold8418-augustus-gene-0.16, maker-scaffold8438-augustus-gene-1.30, maker-scaffold8457-snap-gene-0.28, maker-scaffold848-augustus-gene-0.28, maker-scaffold8547-augustus-gene-0.25, maker-scaffold8652-augustus-gene-0.22, maker-scaffold867-augustus-gene-1.29,
maker-scaffold8693-snap-gene-0.20, maker-scaffold8735-snap-gene-0.9, maker-scaffold8782-augustus-gene-0.4, maker-scaffold8793-snap-gene-0.32, maker-scaffold8796-augustus-gene-0.29, maker-scaffold8810-snap-gene-1.12, maker-scaffold8859-augustus-gene-0.24, maker-scaffold8886-snap-gene-0.25, maker-scaffold8920-snap-gene-0.9, maker-scaffold895-augustus-gene-1.57, maker-scaffold8969-augustus-gene-0.6, maker-scaffold8973-snap-gene-0.33, maker-scaffold900-snap-gene-0.29, maker-scaffold9013-augustus-gene-0.25, maker-scaffold9013-augustus-gene-1.37, maker-scaffold9036-augustus-gene-0.15, maker-scaffold907-augustus-gene-1.36, maker-scaffold9093-augustus-gene-0.6, maker-scaffold916-snap-gene-0.12, maker-scaffold9162-augustus-gene-0.44, maker-scaffold9167-snap-gene-0.27, maker-scaffold9213-snap-gene-0.27, maker-scaffold926-snap-gene-1.20, maker-scaffold9388-snap-gene-0.27, maker-scaffold939-snap-gene-0.41,
maker-scaffold94-augustus-gene-0.41, maker-scaffold9423-snap-gene-0.54, maker-scaffold944-augustus-gene-0.14, maker-scaffold9442-augustus-gene-0.35, maker-scaffold9442-snap-gene-0.43, maker-scaffold9465-snap-gene-0.18, maker-scaffold9471-snap-gene-0.35, maker-scaffold9471-snap-gene-0.36, maker-scaffold9647-augustus-gene-0.23, maker-scaffold9696-augustus-gene-0.36, maker-scaffold974-augustus-gene-2.15, maker-scaffold975-snap-gene-0.44, maker-scaffold9768-augustus-gene-0.33, maker-scaffold9837-snap-gene-0.28, maker-scaffold9872-snap-gene-0.32, maker-scaffold988-augustus-gene-1.43, maker-scaffold9892-snap-gene-0.11, maker-scaffold9910-augustus-gene-0.16, maker-scaffold9955-augustus-gene-0.22, snap_masked-scaffold1028-abinit-gene-0.10, snap_masked-scaffold10630-abinit-gene-0.15, snap_masked-scaffold1068-abinit-gene-2.31, snap_masked-scaffold10960-abinit-gene-0.33, snap_masked-scaffold1109-abinit-gene-1.25, snap_masked-scaffold1132-abinit-gene-0.13,
snap_masked-scaffold11369-abinit-gene-0.2, snap_masked-scaffold11867-abinit-gene-0.7, snap_masked-scaffold11922-abinit-gene-0.17, snap_masked-scaffold1316-abinit-gene-0.32, snap_masked-scaffold1359-abinit-gene-0.7, snap_masked-scaffold1389-abinit-gene-0.13, snap_masked-scaffold15117-abinit-gene-0.1, snap_masked-scaffold1568-abinit-gene-1.14, snap_masked-scaffold15924-abinit-gene-0.7, snap_masked-scaffold1593-abinit-gene-0.18, snap_masked-scaffold1595-abinit-gene-1.11, snap_masked-scaffold169-abinit-gene-0.15, snap_masked-scaffold17254-abinit-gene-0.0, snap_masked-scaffold1752-abinit-gene-0.19, snap_masked-scaffold1913-abinit-gene-0.12, snap_masked-scaffold1951-abinit-gene-0.13, snap_masked-scaffold2018-abinit-gene-0.14, snap_masked-scaffold2131-abinit-gene-0.13, snap_masked-scaffold2140-abinit-gene-0.10, snap_masked-scaffold2163-abinit-gene-0.15, snap_masked-scaffold23-abinit-gene-0.22, snap_masked-scaffold2383-abinit-gene-1.10, snap_masked-scaffold2397-abinit-gene-1.26, snap_masked-scaffold2438-abinit-gene-2.13, snap_masked-scaffold256-abinit-gene-1.22,
snap_masked-scaffold2585-abinit-gene-0.18, snap_masked-scaffold2607-abinit-gene-0.9, snap_masked-scaffold263-abinit-gene-0.23, snap_masked-scaffold2841-abinit-gene-0.20, snap_masked-scaffold2933-abinit-gene-0.20, snap_masked-scaffold3042-abinit-gene-0.26, snap_masked-scaffold3095-abinit-gene-1.10, snap_masked-scaffold3210-abinit-gene-1.22, snap_masked-scaffold3368-abinit-gene-1.18, snap_masked-scaffold355-abinit-gene-0.25, snap_masked-scaffold356-abinit-gene-1.14, snap_masked-scaffold3571-abinit-gene-0.12, snap_masked-scaffold3806-abinit-gene-0.5, snap_masked-scaffold3807-abinit-gene-1.26, snap_masked-scaffold3809-abinit-gene-1.17, snap_masked-scaffold3814-abinit-gene-0.9, snap_masked-scaffold3858-abinit-gene-0.28, snap_masked-scaffold3907-abinit-gene-1.31, snap_masked-scaffold4208-abinit-gene-0.30, snap_masked-scaffold4497-abinit-gene-0.6, snap_masked-scaffold4525-abinit-gene-1.8, snap_masked-scaffold4531-abinit-gene-0.18, snap_masked-scaffold4940-abinit-gene-0.17, snap_masked-scaffold5020-abinit-gene-0.21, snap_masked-scaffold5155-abinit-gene-0.18,
snap_masked-scaffold5256-abinit-gene-0.9, snap_masked-scaffold5275-abinit-gene-0.15, snap_masked-scaffold5674-abinit-gene-1.24, snap_masked-scaffold5780-abinit-gene-1.31, snap_masked-scaffold610-abinit-gene-2.38, snap_masked-scaffold6146-abinit-gene-0.14, snap_masked-scaffold6245-abinit-gene-1.11, snap_masked-scaffold630-abinit-gene-2.24, snap_masked-scaffold6473-abinit-gene-0.7, snap_masked-scaffold6551-abinit-gene-0.24, snap_masked-scaffold687-abinit-gene-0.4, snap_masked-scaffold712-abinit-gene-0.10, snap_masked-scaffold7351-abinit-gene-0.7, snap_masked-scaffold7352-abinit-gene-0.23, snap_masked-scaffold738-abinit-gene-0.24, snap_masked-scaffold7631-abinit-gene-1.20, snap_masked-scaffold7707-abinit-gene-0.15, snap_masked-scaffold7787-abinit-gene-0.8, snap_masked-scaffold787-abinit-gene-0.9, snap_masked-scaffold9147-abinit-gene-0.19, snap_masked-scaffold960-abinit-gene-1.16

Regulon: maker-scaffold6382-augustus-gene-0.19 targets
